Organism: Hydrogeniiclostridium mannosilyticum. Proteins placed by automatic annotation (unreviewed entries).

Sub-pathway: prephenate from chorismate
Step 1 of 1: chorismate mutase (EC 5.4.99.5); prephenate dehydratase (EC 4.2.1.51). Genes: DPQ25_11900 (A0A328UCQ3)
  chorismate = prephenate [RHEA:13897]
  prephenate + H(+) = 3-phenylpyruvate + CO2 + H2O [RHEA:21648]

Pathway: prephenate biosynthesis (metabolic intermediate biosynthesis) in Hydrogeniiclostridium mannosilyticum.
